# Ascorbate and aldarate metabolism - Gemmata obscuriglobus
KEGG pathway gog00053
Organism: Gemmata obscuriglobus (Prokaryotes > Bacteria > Planctomycetota > Gemmata)
Genes are placed on KEGG's reference pathway by orthology. The organism may not use every step.
Class: Metabolism > Carbohydrate metabolism

Reactions:
- UDP-glucose => UDP-glucuronate. UDP-glucose + H2O + 2 NAD+ <=> UDP-glucuronate + 2 NADH + 2 H+ (R00286, EC 1.1.1.22). Catalysed by UDPglucose 6-dehydrogenase: C1280_12750, C1280_13940.
- L-Gulonate <=> L-Gulono-1,4-lactone. L-Gulono-1,4-lactone + H2O <=> L-Gulonate (R02933, EC 3.1.1.17). Catalysed by gluconolactonase: C1280_01400, C1280_23765.
- D-Glucuronolactone <=> D-Glucarate. D-Glucuronolactone + NAD+ + 2 H2O <=> D-Glucarate + NADH + H+ (R02957, EC 1.2.1.3). Catalysed by aldehyde dehydrogenase (NAD+): C1280_25950, C1280_35565.
- 2,5-Dioxopentanoate <=> 2-Oxoglutarate. 2,5-Dioxopentanoate + NADP+ + H2O <=> 2-Oxoglutarate + NADPH + H+ (R00264, EC 1.2.1.3). Catalysed by aldehyde dehydrogenase (NAD+): C1280_25950, C1280_35565.
- D-Galacturonate => D-Galactaro-1,5-lactone. D-Galacturonate + NAD+ <=> D-Galactaro-1,5-lactone + NADH + H+ (R10841, EC 1.1.1.203). Catalysed by uronate dehydrogenase: C1280_18605.
- 2-Dehydro-3-deoxy-D-xylonate <=> 2,5-Dioxopentanoate. 2-Dehydro-3-deoxy-D-xylonate <=> 2,5-Dioxopentanoate + H2O (R09186, EC 4.2.1.141). Catalysed by 2-dehydro-3-deoxy-D-arabinonate dehydratase: C1280_16035.
